Isopentenyl diphosphate biosynthesis via mevalonate pathway in Spirochaeta lutea

Class: Isoprenoid biosynthesis. Proteins placed by automatic annotation (unreviewed entries).

Other members. Genes: DC28_12165 (A0A098QUE4)
